Nck2
Organism: Mus musculus (translated from human by orthology)
Evidence: text mining, prediction, high-throughput screens or automatic expansion of pathway diagrams; not curated as such by hand
Identifier: O55033
Protein name: Cytoplasmic protein NCK2

Text-mined or predicted regulation:
- Cdk1 (Cyclin-dependent kinase 1) acts on Nck2 [NetworKIN; PMID 17570479]
- Cdk2 (Cyclin-dependent kinase 2) acts on Nck2 [NetworKIN; PMID 17570479]
- Transcription factors without a cited paper, each regulates transcription of Nck2: Ascl1, Atf7, Batf, Cebpg, Crem, Ebf1, Fli1, Foxa2, Gm28047, Irf4, Junb, Lyl1, Maf, Mafg, Meis2, Myb, Myod1, Nfkb1, Nfkb2, Nr4a1, Pax5, Pax8, Pbx2, Pknox1, Rela, Relb, Runx3, Six2, Spi1, Spib, Stat5b, Tbx21, Terf1, Terf2, Tp63, Tp73, Zeb2 [ReMap, DoRothEA confidence D]; Cebpa, Ctcf, E2f4, Egr1, Ets1, Fos, Foxa1, Gata3, Hnf4a, Stat1, Tal1, Tfap2c, Tp53, Vdr, Znf263 [PAZAR, DoRothEA confidence D]; Mitf, Runx1 [PAZAR, ReMap, DoRothEA confidence B]; Tcf3 [ARACNe-GTEx, ReMap, DoRothEA confidence C]
- Phosphorylation at Ser90 by Cdk1 [KEA; PMID 17570479]
- Phosphorylation at Thr92 by Cdk2 [KEA; PMID 17570479]